Predicted complex B3GNT3-PATE1-PCYOX1L
Organism: Homo sapiens
Complex Portal accession: CPX-21880

Components:
1. PCYOX1L (Prenylcysteine oxidase 1-like, UniProt Q8NBM8)
2. PATE1 (Prostate and testis expressed protein 1, UniProt Q8WXA2)
3. B3GNT3 (N-acetyllactosaminide beta-1,3-N-acetylglucosaminyltransferase 3, UniProt Q9Y2A9)

hu.MAP: huMAP3_10787.1
Evidence: machine learning method evidence used in automatic assertion (ECO:0008004)